Propanoate metabolism - Sphingobium phenoxybenzoativorans
KEGG pathway spph00640
Organism: Sphingobium phenoxybenzoativorans (Prokaryotes > Bacteria > Alphaproteobacteria > Sphingobium)
Projected from a reference pathway through KEGG orthologs, so not all of it need apply to this organism.
Class: Metabolism > Carbohydrate metabolism

Propanoyl-CoA metabolism, propanoyl-CoA => succinyl-CoA (module M00741, complete in this genome):
Step 1: Propanoyl-CoA => (S)-Methylmalonyl-CoA. ATP + Propanoyl-CoA + HCO3- <=> ADP + Orthophosphate + (S)-Methylmalonyl-CoA (R01859, EC 6.4.1.3). Catalysed by propionyl-CoA carboxylase alpha subunit: KFK14_12310; propionyl-CoA carboxylase beta subunit: KFK14_12340; acetyl-CoA/propionyl-CoA/long-chain acyl-CoA carboxylase, biotin carboxylase, biotin carboxyl carrier protein: KFK14_05615.
Step 2: (S)-Methylmalonyl-CoA <=> (R)-Methylmalonyl-CoA. (R)-Methylmalonyl-CoA <=> (S)-Methylmalonyl-CoA (R02765, EC 5.1.99.1). Catalysed by methylmalonyl-CoA/ethylmalonyl-CoA epimerase: mce (KFK14_12335).
Step 3: (R)-Methylmalonyl-CoA <=> Succinyl-CoA (R00833, EC 5.4.99.2). Catalysed by methylmalonyl-CoA mutase: scpA (KFK14_12325).

Further reactions:
- Propanoyl-CoA <=> Propenoyl-CoA. Electron-transferring flavoprotein + Propanoyl-CoA <=> Reduced electron-transferring flavoprotein + Propenoyl-CoA (R04432, EC 1.3.8.1). Catalysed by butyryl-CoA dehydrogenase: KFK14_08225.
- Propenoyl-CoA <=> 3-Hydroxypropionyl-CoA. 3-Hydroxypropionyl-CoA <=> Propenoyl-CoA + H2O (R03045, EC 4.2.1.17). Catalysed by enoyl-CoA hydratase: KFK14_05635, KFK14_08350, KFK14_23795; 3-hydroxyacyl-CoA dehydrogenase / enoyl-CoA hydratase / 3-hydroxybutyryl-CoA epimerase: KFK14_16130.
- 3-Oxopropanoate => Acetyl-CoA. 3-Oxopropanoate + CoA + NAD+ <=> Acetyl-CoA + CO2 + NADH + H+ (R00705, EC 1.2.1.18, 1.2.1.27). Catalysed by malonate-semialdehyde dehydrogenase (acetylating) / methylmalonate-semialdehyde dehydrogenase: KFK14_23775.
- 3-Oxopropanoate => Acetyl-CoA. 3-Oxopropanoate + CoA + NADP+ <=> Acetyl-CoA + CO2 + NADPH + H+ (R00706, EC 1.2.1.18). Catalysed by malonate-semialdehyde dehydrogenase (acetylating) / methylmalonate-semialdehyde dehydrogenase: KFK14_23775.
- (Z)-But-2-ene-1,2,3-tricarboxylate <=> (2S,3R)-3-Hydroxybutane-1,2,3-tricarboxylate. (2S,3R)-3-Hydroxybutane-1,2,3-tricarboxylate <=> (Z)-But-2-ene-1,2,3-tricarboxylate + H2O (R04425, EC 4.2.1.99). Catalysed by aconitate hydratase 2 / 2-methylisocitrate dehydratase: KFK14_17525; aconitate hydratase A / 2-methylisocitrate dehydratase: acnA (KFK14_18755).
- (2S,3R)-3-Hydroxybutane-1,2,3-tricarboxylate <=> Succinate. (2S,3R)-3-Hydroxybutane-1,2,3-tricarboxylate <=> Pyruvate + Succinate (R00409, EC 4.1.3.30). Catalysed by isocitrate/methylisocitrate lyase: KFK14_17205.
- Propanoyl-CoA <=> Propionyladenylate. Propionyladenylate + CoA <=> AMP + Propanoyl-CoA (R00926, EC 6.2.1.1). Catalysed by acetyl-CoA synthetase: KFK14_10860, acs (KFK14_17920).
- Propionyladenylate <=> Propanoate. ATP + Propanoate <=> Diphosphate + Propionyladenylate (R01354, EC 6.2.1.1). Catalysed by acetyl-CoA synthetase: KFK14_10860, acs.
- Propanoyl phosphate <=> Propanoyl-CoA. Propanoyl-CoA + Orthophosphate <=> Propanoyl phosphate + CoA (R00921, EC 2.3.1.8). Catalysed by phosphate acetyltransferase: KFK14_20610.
- Thiamin diphosphate + 2-Oxobutanoate => 2-(alpha-Hydroxypropyl)thiamine diphosphate. 2-Oxobutanoate + Thiamin diphosphate <=> 2-(alpha-Hydroxypropyl)thiamine diphosphate + CO2 (R10996, EC 1.2.4.4). Catalysed by 2-oxoisovalerate dehydrogenase E1 component subunit alpha: KFK14_12670; 2-oxoisovalerate dehydrogenase E1 component subunit beta: KFK14_12665.
- 2-(alpha-Hydroxypropyl)thiamine diphosphate + Enzyme N6-(lipoyl)lysine <=> Enzyme N6-(S-propyldihydrolipoyl)lysine + Thiamin diphosphate (R10997, EC 1.2.4.4). Catalysed by 2-oxoisovalerate dehydrogenase E1 component subunit alpha: KFK14_12670; 2-oxoisovalerate dehydrogenase E1 component subunit beta: KFK14_12665.
- Enzyme N6-(S-propyldihydrolipoyl)lysine => Enzyme N6-(dihydrolipoyl)lysine + Propanoyl-CoA. Propanoyl-CoA + Enzyme N6-(dihydrolipoyl)lysine <=> CoA + Enzyme N6-(S-propyldihydrolipoyl)lysine (R10998, EC 2.3.1.168). Catalysed by 2-oxoisovalerate dehydrogenase E2 component (dihydrolipoyl transacylase): KFK14_12660.
- Enzyme N6-(dihydrolipoyl)lysine => Enzyme N6-(lipoyl)lysine. Enzyme N6-(dihydrolipoyl)lysine + NAD+ <=> Enzyme N6-(lipoyl)lysine + NADH + H+ (R07618, EC 1.8.1.4). Catalysed by dihydrolipoyl dehydrogenase: lpdA (KFK14_01865), lpdA (KFK14_07190), lpdA (KFK14_12240).
- Propanoate <=> Propanoyl phosphate. ATP + Propanoate <=> ADP + Propanoyl phosphate (R01353, EC 2.7.2.1). Catalysed by acetate kinase: KFK14_20615.
- Acetyl-CoA => Malonyl-CoA. ATP + Acetyl-CoA + HCO3- <=> ADP + Orthophosphate + Malonyl-CoA (R00742, EC 6.4.1.2). Catalysed by acetyl-CoA carboxylase, biotin carboxylase subunit: accC (KFK14_20085); acetyl-CoA carboxylase carboxyl transferase subunit alpha: KFK14_16225; acetyl-CoA carboxylase carboxyl transferase subunit beta: KFK14_11770; acetyl-CoA carboxylase biotin carboxyl carrier protein: accB (KFK14_20080); acetyl-CoA/propionyl-CoA/long-chain acyl-CoA carboxylase, biotin carboxylase, biotin carboxyl carrier protein: KFK14_05615.
- (S)-Methylmalonate semialdehyde => Propanoyl-CoA. (S)-Methylmalonate semialdehyde + CoA + NAD+ <=> Propanoyl-CoA + CO2 + NADH + H+ (R00935, EC 1.2.1.27). Catalysed by malonate-semialdehyde dehydrogenase (acetylating) / methylmalonate-semialdehyde dehydrogenase: KFK14_23775.
- Succinate <=> Succinyl-CoA. ATP + Succinate + CoA <=> ADP + Orthophosphate + Succinyl-CoA (R00405, EC 6.2.1.5). Catalysed by succinyl-CoA synthetase alpha subunit: sucD (KFK14_01850); succinyl-CoA synthetase beta subunit: sucC (KFK14_20275).

Compounds on the reference map, across all species:
Acetyl-CoA; Oxaloacetate; Succinate; Thiamin diphosphate; Malonyl-CoA; Succinyl-CoA; beta-Alanine; Propanoyl-CoA; 2-Oxobutanoate; Glycerone phosphate; Propanoate; (S)-Lactate; 3-Oxopropanoate; (S)-Lactaldehyde; Propanal; Acrylic acid; Methylglyoxal; Propane-1,2-diol; (S)-Methylmalonyl-CoA; Propynoate; Lactoyl-CoA; Propenoyl-CoA; 3-Hydroxypropanoate; (R)-Methylmalonyl-CoA; Methylmalonate; 2-Methylcitrate; beta-Alanyl-CoA; Propanoyl phosphate; (Z)-But-2-ene-1,2,3-tricarboxylate; (2S,3R)-3-Hydroxybutane-1,2,3-tricarboxylate; Hydroxyacetone; 3-Hydroxypropionyl-CoA; Propane-1-ol; Propionyladenylate; 2-Hydroxybutanoic acid; 3-Oxopropionyl-CoA; (S)-Methylmalonate semialdehyde; Enzyme N6-(lipoyl)lysine; Enzyme N6-(dihydrolipoyl)lysine; 2-(alpha-Hydroxypropyl)thiamine diphosphate; Enzyme N6-(S-propyldihydrolipoyl)lysine; 2-Methyl-trans-aconitate

Modules complete in this genome:
- Propanoyl-CoA metabolism, propanoyl-CoA => succinyl-CoA (M00741)

Related pathways:
- Glycolysis / Gluconeogenesis; Citrate cycle (TCA cycle); Glycine, serine and threonine metabolism; Cysteine and methionine metabolism; Valine, leucine and isoleucine degradation; beta-Alanine metabolism; Pyruvate metabolism; C5-Branched dibasic acid metabolism; Pantothenate and CoA biosynthesis
